Methylglyoxal degradation in Pongo abelii

Class: Secondary metabolite metabolism. Proteins placed by automatic annotation (unreviewed entries).

Sub-pathway: (R)-lactate from methylglyoxal
Step 1 of 2: lactoylglutathione lyase (EC 4.4.1.5). Genes: GLO1 (A0A663DFR8)
  (R)-S-lactoylglutathione = methylglyoxal + glutathione [RHEA:19069]
